1720316.4 (emmamglass/ProbioticsAndWomensHealth): Nitrogen metabolism
Organism: Senegalia massiliensis
5 reactions and 16 genes.
The model file names no subsystems; reactions are grouped by the subsystem or pathway that their identifiers have in BiGG, VMH, KEGG or MetaCyc, so a group may be only a fragment of its pathway.
Identifiers like carc:NY10_818 are KEGG genes, often of other species, which seem to stand in for this genome's matching genes.

1. ATP:carbamate phosphotransferase, EC 2.7.2.2
   Carbamate + ATP ⇌ Carbamoylphosphate + ADP  (cytosol)
   Genes: carc:NY10_818 or nth:Nther_2522 or haxi:HAALTHF_04080n or cazo:G3A45_12235

2. Hydroxylamine Reductase (Nadh), EC 1.7.1.10, 1.7.99.1
   Hydroxylamine + NADH + 2 H+ → H2O + NAD + NH3  (cytosol)
   Genes: lua:D4A81_03675 or mew:MSWAN_2151 or hsc:HVS_14420 or cck:Ccar_17930

3. reduced ferredoxin:dinitrogen oxidoreductase (ATP-hydrolysing), EC 1.18.6.1
   N2 + 16 H2O + 16 ATP + 8 Reducedferredoxin ⇌ 16 ADP + 16 Phosphate + 2 NH3 + 6 H+ + 8 Oxidizedferredoxin + H2  (cytosol)
   Genes: clt:CM240_0313 or mmq:MmarC5_1528 or cew:EKH84_20865 or clj:CLJU_c23530

4. ethylnitronate:oxygen 2-oxidoreductase (nitrite-forming), EC 1.13.12.16
   Ethylnitronate + O2 + H+ + FMNH2 ⇌ H2O + FMN + Acetaldehyde + Nitrite  (cytosol)
   Genes: tep:TepRe1_1493

5. ammonium-hydroxide:NADP+ oxidoreductase, EC 1.7.1.4
   Nitrite + 3 NADH + 4 H+ → NH4OH + H2O + 3 NAD  (cytosol)
   Genes: cia:BEN51_09555 or bcir:C2I06_01465 or dal:Dalk_2354